One subsystem of KBase model GCF_000317635.1, a genome-scale metabolic model of Halothece sp. PCC 7418: 7 reactions and 5 genes.
The model file names no subsystems; reactions are grouped by the subsystem or pathway that their identifiers have in BiGG, VMH, KEGG or MetaCyc, so a group may be only a fragment of its pathway.

1. maltose glucohydrolase, EC 3.2.1.20
   H2O + Maltose => 2 D-Glucose  (cytosol)
   Genes: PCC7418_RS14645

2. Amylomaltase (maltotetraose), EC 2.4.1.25, 2.4.1.8, 3.2.1.20
   Maltose + Maltotetraose <=> D-Glucose + Maltopentaose  (cytosol)
   Genes: PCC7418_RS02325

3. Amylomaltase (maltopentaose), EC 2.4.1.25, 2.4.1.8, 3.2.1.20
   Maltose + Maltopentaose <=> D-Glucose + Maltohexaose  (cytosol)
   Genes: PCC7418_RS02325

4. Amylomaltase (maltotriose), EC 2.4.1.25, 2.4.1.8, 3.2.1.20
   Maltose + Amylotriose <=> D-Glucose + Maltotetraose  (cytosol)
   Genes: PCC7418_RS02325

5. ATP:alpha-D-glucose-1-phosphate adenylyltransferase, EC 2.7.7.27
   ATP + Glucose-1-phosphate <=> PPi + ADPglucose  (cytosol)
   Genes: PCC7418_RS10580

6. beta-D-Glucose 1-phosphate 1,6-phosphomutase, EC 5.4.2.6
   beta-D-Glucose 1-phosphate <=> beta-D-Glucose 6-phosphate  (cytosol)
   Genes: PCC7418_RS06285

7. CTP:alpha-D-glucose-1-phosphate cytidylyltransferase, EC 2.7.7.33
   CTP + Glucose-1-phosphate <=> PPi + CDP-glucose  (cytosol)
   Genes: PCC7418_RS09385

Subsystem: Starch and sucrose metabolism